MapMan bin: Cytoskeleton organisation > microtubular network > Kinesin microtubule-based motor protein activities > Kinesin-14-type motor protein activities
Species: Solanum tuberosum
Database: MapMan bin assignment (Mercator4 v7, UniTato)
Identifier: 20.1.3.12
Parent bin: Cytoskeleton organisation > microtubular network > Kinesin microtubule-based motor protein activities
Child terms with annotated genes: 20 > 1 > 3 > 12 > 1 (2); 20 > 1 > 3 > 12 > 2 (1); Cytoskeleton organisation > microtubular network > Kinesin microtubule-based motor protein activities > Kinesin-14-type motor protein activities > kinesin motor protein *(KIN14q/KIN14r) (2); Cytoskeleton organisation > microtubular network > Kinesin microtubule-based motor protein activities > Kinesin-14-type motor protein activities > kinesin motor protein *(KIN14e/KIN14f/KIN14g) (3); Cytoskeleton organisation > microtubular network > Kinesin microtubule-based motor protein activities > Kinesin-14-type motor protein activities > kinesin motor protein *(KIN14h) (1); Cytoskeleton organisation > microtubular network > Kinesin microtubule-based motor protein activities > Kinesin-14-type motor protein activities > kinesin motor protein *(KIN14i) (1); Cytoskeleton organisation > microtubular network > Kinesin microtubule-based motor protein activities > Kinesin-14-type motor protein activities > kinesin motor protein *(KIN14j/KIN14k/KIN14l/KIN14m) (3); Cytoskeleton organisation > microtubular network > Kinesin microtubule-based motor protein activities > Kinesin-14-type motor protein activities > kinesin motor protein *(MDKIN) (4); Cytoskeleton organisation > microtubular network > Kinesin microtubule-based motor protein activities > Kinesin-14-type motor protein activities > KCBP kinesin motor protein activity (2)

20 > 1 > 3 > 12 > 1 (2):
Soltu.DM.12G022100, Soltu.DM.07G025420

20 > 1 > 3 > 12 > 2 (1):
- Soltu.DM.11G003060

Cytoskeleton organisation > microtubular network > Kinesin microtubule-based motor protein activities > Kinesin-14-type motor protein activities > kinesin motor protein *(KIN14q/KIN14r) (2):
- Soltu.DM.01G037530
- Soltu.DM.01G012720

Cytoskeleton organisation > microtubular network > Kinesin microtubule-based motor protein activities > Kinesin-14-type motor protein activities > kinesin motor protein *(KIN14e/KIN14f/KIN14g) (3):
- Soltu.DM.01G039860
- Soltu.DM.09G023790
- Soltu.DM.06G000020

Cytoskeleton organisation > microtubular network > Kinesin microtubule-based motor protein activities > Kinesin-14-type motor protein activities > kinesin motor protein *(KIN14h) (1):
- Soltu.DM.07G027720

Cytoskeleton organisation > microtubular network > Kinesin microtubule-based motor protein activities > Kinesin-14-type motor protein activities > kinesin motor protein *(KIN14i) (1):
Soltu.DM.04G011020

Cytoskeleton organisation > microtubular network > Kinesin microtubule-based motor protein activities > Kinesin-14-type motor protein activities > kinesin motor protein *(KIN14j/KIN14k/KIN14l/KIN14m) (3):
- Soltu.DM.06G025080
- Soltu.DM.08G027850
- Soltu.DM.12G012260

Cytoskeleton organisation > microtubular network > Kinesin microtubule-based motor protein activities > Kinesin-14-type motor protein activities > kinesin motor protein *(MDKIN) (4):
Soltu.DM.11G002710, Soltu.DM.01G038600, Soltu.DM.06G025080, Soltu.DM.12G028940

Cytoskeleton organisation > microtubular network > Kinesin microtubule-based motor protein activities > Kinesin-14-type motor protein activities > KCBP kinesin motor protein activity (2):
- Soltu.DM.02G011130
- Soltu.DM.10G005340
